Pathway: Proteasome - Fusarium oxysporum
KEGG pathway fox03050
Organism: Fusarium oxysporum (Eukaryotes > Fungi > Ascomycetes > Sordariomycetes)
Genes are placed on KEGG's reference pathway by orthology. The organism may not use every step.
Class: Genetic Information Processing > Folding, sorting and degradation

The proteasome is a protein-destroying apparatus involved in many essential cellular functions, such as regulation of cell cycle, cell differentiation, signal transduction pathways, antigen processing for appropriate immune responses, stress signaling, inflammatory responses, and apoptosis. It is capable of degrading a variety of cellular proteins in a rapid and timely fashion and most substrate proteins are modified by ubiquitin before their degradation by the proteasome. The proteasome is a large protein complex consisting of a proteolytic core called the 20S particle and ancillary factors that regulate its activity in various ways. The most common form is the 26S proteasome containing one 20S core particle and two 19S regulatory particles that enable the proteasome to degrade ubiquitinated proteins by an ATP-dependent mechanism. Another form is the immunoproteasome containing two 11S regulatory particles, PA28 alpha and PA28 beta, which are induced by interferon gamma under the conditions of intensified immune response. Other regulatory particles include PA28 gamma and PA200. Although PA28 gamma also belongs to a family of activators of the 20S proteasome, it is localized within the nucleus and forms a homoheptamer. PA28 gamma has been implicated in the regulation of cell cycle progression and apoptosis. PA200 has been identified as a large nuclear protein that stimulates proteasomal hydrolysis of peptides.

## Genes
* FOXG_07962: 20S proteasome subunit alpha 6 [K02725; EC 3.4.25.1]
* FOXG_13824: proteasome subunit alpha type-2 [K02726; EC 3.4.25.1]
* FOXG_00491: 20S proteasome subunit alpha 7 [K02727; EC 3.4.25.1]
* FOXG_06442: proteasome subunit alpha type-4 [K02728; EC 3.4.25.1]
* FOXG_08551: proteasome component PUP2 [K02729; EC 3.4.25.1]
* FOXG_05173: 20S proteasome subunit alpha 1 [K02730; EC 3.4.25.1]
* FOXG_02134: proteasome component PRE6 [K02731; EC 3.4.25.1]
* FOXG_00231: 20S proteasome subunit beta 6 [K02732; EC 3.4.25.1]
* FOXG_02020: proteasome subunit beta type-2 [K02734; EC 3.4.25.1]
* FOXG_00151: proteasome component PUP3 [K02735; EC 3.4.25.1]
* FOXG_00189: 20S proteasome subunit beta 7 [K02736; EC 3.4.25.1]
* FOXG_01936: proteasome component PRE2 [K02737; EC 3.4.25.1]
* FOXG_09256: proteasome component PRE3 [K02738; EC 3.4.25.1]
* FOXG_00689: proteasome component PUP1 [K02739; EC 3.4.25.1]
* FOXG_08277: 26S proteasome regulatory subunit rpn-1 [K03028]
* FOXG_00266: 26S proteasome regulatory subunit N10 [K03029]
* FOXG_01115: 26S proteasome regulatory subunit rpn11 [K03030]
* FOXG_03730: 26S proteasome regulatory subunit N12 [K03031]
* FOXG_15464: 26S proteasome regulatory subunit N2 [K03032]
* FOXG_07751: 26S proteasome regulatory subunit N3 [K03033]
* FOXG_06118: 26S proteasome regulatory subunit N5 [K03035]
* FOXG_00762: 26S proteasome regulatory subunit N6 [K03036]
* FOXG_03241: 26S proteasome regulatory subunit N7 [K03037]
* FOXG_12662: 26S proteasome regulatory subunit rpn-8 [K03038]
* FOXG_03710: 26S proteasome regulatory subunit N9 [K03039]
* FOXG_00496: 26S protease regulatory subunit 7 [K03061]
* FOXG_04360: 26S proteasome regulatory subunit T2 [K03062]
* FOXG_12696: 26S protease regulatory subunit 6B [K03063]
* FOXG_00191: 26S protease subunit rpt4 [K03064]
* FOXG_10252: 26S protease regulatory subunit 6A [K03065]
* FOXG_11098: 26S protease regulatory subunit 8 [K03066]
* FOXG_00384: hypothetical protein [K06691]
* FOXG_00295: 26S proteasome non-ATPase regulatory subunit 9 [K06693]
* FOXG_08183: proteasome activator subunit 4 [K06699]
* FOXG_20996: hypothetical protein [K06699]
* FOXG_21039: hypothetical protein [K06699]
* FOXG_21319: hypothetical protein [K06699]
* FOXG_22670: hypothetical protein [K06699]
* FOXG_20592: 26 proteasome complex subunit DSS1 [K10881]
* FOXG_08332: hypothetical protein [K11599]
